# Tryptophan metabolism - Sinocyclocheilus anshuiensis
KEGG pathway sanh00380
Organism: Sinocyclocheilus anshuiensis (Eukaryotes > Animals > Fishes > Cypriniformes)
Genes are placed on KEGG's reference pathway by orthology. The organism may not use every step.
Class: Metabolism > Amino acid metabolism

Tryptophan metabolism, tryptophan => kynurenine => 2-aminomuconate (module M00038, complete in this genome)
Step 1: L-Tryptophan => L-Formylkynurenine. L-Tryptophan + Oxygen <=> L-Formylkynurenine (R00678, EC 1.13.11.11, 1.13.11.52). Catalysed by tryptophan 2,3-dioxygenase: 107656502, 107669055, tdo2b (107685956); indoleamine 2,3-dioxygenase: 107665200, 107678376.
Step 2: L-Formylkynurenine => L-Kynurenine. L-Formylkynurenine + H2O <=> Formate + L-Kynurenine (R01959, EC 3.5.1.9). Catalysed by arylformamidase: afmid (107702031).
Step 3: L-Kynurenine => 3-Hydroxy-L-kynurenine. L-Kynurenine + Oxygen + NADPH + H+ <=> 3-Hydroxy-L-kynurenine + NADP+ + H2O (R01960, EC 1.14.13.9). Catalysed by kynurenine 3-monooxygenase: kmo (107665616).
Step 4: 3-Hydroxy-L-kynurenine => 3-Hydroxyanthranilate. 3-Hydroxy-L-kynurenine + H2O <=> 3-Hydroxyanthranilate + L-Alanine (R02668, EC 3.7.1.3). Catalysed by kynureninase: kynu (107681419).
Step 5: 3-Hydroxyanthranilate => 2-Amino-3-carboxymuconate semialdehyde. 3-Hydroxyanthranilate + Oxygen <=> 2-Amino-3-carboxymuconate semialdehyde (R02665, EC 1.13.11.6). Catalysed by 3-hydroxyanthranilate 3,4-dioxygenase: 107678607, 107699283.
Step 6: 2-Amino-3-carboxymuconate semialdehyde => 2-Aminomuconate semialdehyde. 2-Amino-3-carboxymuconate semialdehyde <=> 2-Aminomuconate semialdehyde + CO2 (R04323, EC 4.1.1.45). Catalysed by aminocarboxymuconate-semialdehyde decarboxylase: acmsd (107684304).
Step 7: 2-Aminomuconate semialdehyde => 2-Aminomuconate. 2-Aminomuconate semialdehyde + NAD+ + H2O <=> 2-Aminomuconate + H+ + NADH (R03889, EC 1.2.1.32). Catalysed by aminomuconate-semialdehyde dehydrogenase: 107671827, 107671828, 107671839, aldh8a1 (107701738).

Melatonin biosynthesis, animals, tryptophan => serotonin => melatonin (module M00037, complete in this genome)
Step 1: L-Tryptophan => 5-Hydroxy-L-tryptophan. Tetrahydrobiopterin + L-Tryptophan + Oxygen <=> 5-Hydroxy-L-tryptophan + Dihydrobiopterin + H2O (R01814, EC 1.14.16.4). Catalysed by tryptophan 5-monooxygenase: 107663941, 107670227, 107672314, 107673292, 107686260, 107700369.
Step 2: 5-Hydroxy-L-tryptophan => Serotonin. 5-Hydroxy-L-tryptophan <=> Serotonin + CO2 (R02701, EC 4.1.1.28). Catalysed by aromatic-L-amino-acid/L-tryptophan decarboxylase: ddc (107657571), 107704081.
Step 3: Serotonin => N-Acetylserotonin. Acetyl-CoA + Serotonin <=> CoA + N-Acetylserotonin (R02911, EC 2.3.1.87). Catalysed by arylalkylamine N-acetyltransferase: 107670449, 107672440, aanat1 (107702983).
Step 4: N-Acetylserotonin => Melatonin. S-Adenosyl-L-methionine + N-Acetylserotonin <=> S-Adenosyl-L-homocysteine + Melatonin (R03130, EC 2.1.1.4). Catalysed by acetylserotonin O-methyltransferase: 107654826, 107668509, asmt (107697797).

Further reactions
* L-Tryptophan => Tryptamine. L-Tryptophan <=> Tryptamine + CO2 (R00685, EC 4.1.1.105, 4.1.1.28). Catalysed by aromatic-L-amino-acid/L-tryptophan decarboxylase: ddc, 107704081.
* 3-Hydroxyanthranilate => Cinnavalininate. 2 3-Hydroxyanthranilate + 4 Oxygen <=> Cinnavalininate + 2 Superoxide + 2 Hydrogen peroxide + 2 H+ (R02670, EC 1.11.1.6). Catalysed by catalase: cat (107673277), 107680148.
* Indole-3-acetaldehyde => Indole-3-acetate. Indole-3-acetaldehyde + NAD+ + H2O <=> Indole-3-acetate + NADH + H+ (R02678, EC 1.2.1.3). Catalysed by aldehyde dehydrogenase (NAD+): 107657568, 107658477, 107661754, 107662045, aldh3a2a (107662794), 107693504, 107702922, 107704805; aldehyde dehydrogenase family 9 member A1: 107668102, aldh9a1b (107681718), 107695268; aldehyde dehydrogenase family 7 member A1: aldh7a1 (107657454).
* L-Tryptophan => Indolepyruvate. L-Tryptophan + H2O + Oxygen <=> Indolepyruvate + Ammonia + Hydrogen peroxide (R00677, EC 1.4.3.2). Catalysed by L-amino-acid oxidase: 107657246, 107670951.
* L-Formylkynurenine => Formylanthranilate. L-Formylkynurenine + H2O <=> Formylanthranilate + L-Alanine (R03936, EC 3.7.1.3). Catalysed by kynureninase: kynu.
* Formylanthranilate => Anthranilate. Formylanthranilate + H2O <=> Formate + Anthranilate (R00988, EC 3.5.1.9). Catalysed by arylformamidase: afmid.
* L-Kynurenine => Anthranilate. L-Kynurenine + H2O <=> Anthranilate + L-Alanine (R00987, EC 3.7.1.3). Catalysed by kynureninase: kynu.
* L-Kynurenine => 4-(2-Aminophenyl)-2,4-dioxobutanoate. L-Kynurenine + 2-Oxoglutarate <=> 4-(2-Aminophenyl)-2,4-dioxobutanoate + L-Glutamate (R01956, EC 2.6.1.7). Catalysed by kynurenine---oxoglutarate transaminase / cysteine-S-conjugate beta-lyase / glutamine---phenylpyruvate transaminase: kyat1 (107691018), 107698888; kynurenine/2-aminoadipate aminotransferase: aadat (107692820).
* 3-Hydroxy-L-kynurenine => 4-(2-Amino-3-hydroxyphenyl)-2,4-dioxobutanoate. 3-Hydroxy-L-kynurenine + 2-Oxoglutarate <=> 4-(2-Amino-3-hydroxyphenyl)-2,4-dioxobutanoate + L-Glutamate (R04171, EC 2.6.1.7). Catalysed by kynurenine---oxoglutarate transaminase / cysteine-S-conjugate beta-lyase / glutamine---phenylpyruvate transaminase: kyat1, 107698888; kynurenine/2-aminoadipate aminotransferase: aadat.
* 3-Hydroxykynurenamine => 4,8-Dihydroxyquinoline. 3-Hydroxykynurenamine + Oxygen <=> 4,8-Dihydroxyquinoline + Ammonia + Hydrogen peroxide (R04907, EC 1.4.3.4). Catalysed by monoamine oxidase: maoa (107673703), 107678040, 107688586, 107695498.
* 2-Oxoadipate => Glutaryl-CoA. 2-Oxoadipate + CoA + NAD+ <=> Glutaryl-CoA + CO2 + NADH + H+ (R01933, EC 1.2.1.-). Catalysed by dihydrolipoyl dehydrogenase: 107659488, dld (107698255); 2-oxoglutarate dehydrogenase E2 component (dihydrolipoamide succinyltransferase): 107678142, 107702243; 2-oxoadipate dehydrogenase E1 component: 107670224, 107673284.
* Glutaryl-CoA => Crotonoyl-CoA. Glutaryl-CoA + Electron-transferring flavoprotein <=> Crotonoyl-CoA + Reduced electron-transferring flavoprotein + CO2 (R02488, EC 1.3.8.6). Catalysed by glutaryl-CoA dehydrogenase: gcdhb (107653471), 107659974.
* Crotonoyl-CoA => (S)-3-Hydroxybutanoyl-CoA. (S)-3-Hydroxybutanoyl-CoA <=> Crotonoyl-CoA + H2O (R03026, EC 4.2.1.17). Catalysed by enoyl-CoA hydratase: 107666378, 107676592; enoyl-CoA hydratase / 3-hydroxyacyl-CoA dehydrogenase / 3,2-trans-enoyl-CoA isomerase: ehhadh (107663901); enoyl-CoA hydratase / long-chain 3-hydroxyacyl-CoA dehydrogenase: 107666258, hadhab (107679805), 107691000, 107697212.
* (S)-3-Hydroxybutanoyl-CoA => Acetoacetyl-CoA. (S)-3-Hydroxybutanoyl-CoA + NAD+ <=> Acetoacetyl-CoA + NADH + H+ (R01975, EC 1.1.1.35). Catalysed by 3-hydroxyacyl-CoA dehydrogenase: hadh (107675781), 107684325; enoyl-CoA hydratase / 3-hydroxyacyl-CoA dehydrogenase / 3,2-trans-enoyl-CoA isomerase: ehhadh.
* Acetoacetyl-CoA => Acetyl-CoA. 2 Acetyl-CoA <=> CoA + Acetoacetyl-CoA (R00238, EC 2.3.1.9). Catalysed by acetyl-CoA C-acetyltransferase: 107653722, 107679529, 107693222, 107696107.
* 5-Hydroxy-L-tryptophan => 5-Hydroxy-N-formylkynurenine. 5-Hydroxy-L-tryptophan + Oxygen <=> 5-Hydroxy-N-formylkynurenine (R02702, EC 1.13.11.52). Catalysed by indoleamine 2,3-dioxygenase: 107665200, 107678376.
* 5-Hydroxy-N-formylkynurenine => 5-Hydroxykynurenine. 5-Hydroxy-N-formylkynurenine + H2O <=> 5-Hydroxykynurenine + Formate (R04911, EC 3.5.1.9). Catalysed by arylformamidase: afmid.
* 5-Hydroxykynurenine => 5-Hydroxykynurenamine. 5-Hydroxykynurenamine + CO2 <=> 5-Hydroxykynurenine (R04909, EC 4.1.1.28). Catalysed by aromatic-L-amino-acid/L-tryptophan decarboxylase: ddc, 107704081.
* 5-Hydroxykynurenamine => 4,6-Dihydroxyquinoline. 5-Hydroxykynurenamine + H2O + Oxygen <=> 4,6-Dihydroxyquinoline + Ammonia + Hydrogen peroxide + H2O (R04908, EC 1.4.3.4). Catalysed by monoamine oxidase: maoa, 107678040, 107688586, 107695498.
* Serotonin => 5-Hydroxyindoleacetaldehyde. Serotonin + H2O + Oxygen <=> 5-Hydroxyindoleacetaldehyde + Ammonia + Hydrogen peroxide (R02908, EC 1.4.3.4). Catalysed by monoamine oxidase: maoa, 107678040, 107688586, 107695498.
* 5-Hydroxyindoleacetaldehyde => 5-Hydroxyindoleacetate. 5-Hydroxyindoleacetaldehyde + NAD+ + H2O <=> 5-Hydroxyindoleacetate + H+ + NADH (R04903, EC 1.2.1.3). Catalysed by aldehyde dehydrogenase (NAD+): 107657568, 107658477, 107661754, 107662045, aldh3a2a, 107693504, 107702922, 107704805; aldehyde dehydrogenase family 9 member A1: 107668102, aldh9a1b, 107695268; aldehyde dehydrogenase family 7 member A1: aldh7a1.
* 5-Hydroxyindoleacetate => 5-Methoxyindoleacetate. S-Adenosyl-L-methionine + 5-Hydroxyindoleacetate <=> S-Adenosyl-L-homocysteine + 5-Methoxyindoleacetate (R04905, EC 2.1.1.4). Catalysed by acetylserotonin O-methyltransferase: 107654826, 107668509, asmt.
* 5-Hydroxyindoleacetaldehyde => 5-Hydroxyindoleacetate. 5-Hydroxyindoleacetaldehyde + Oxygen + H2O <=> 5-Hydroxyindoleacetate + Hydrogen peroxide (R04904, EC 1.2.3.1). Catalysed by aldehyde oxidase: 107653532, 107687882.
* Serotonin => Formyl-5-hydroxykynurenamine. Serotonin + Oxygen <=> Formyl-5-hydroxykynurenamine (R02909, EC 1.13.11.52). Catalysed by indoleamine 2,3-dioxygenase: 107665200, 107678376.
* Melatonin => Formyl-N-acetyl-5-methoxykynurenamine. Melatonin + Oxygen <=> Formyl-N-acetyl-5-methoxykynurenamine (R03628, EC 1.13.11.52). Catalysed by indoleamine 2,3-dioxygenase: 107665200, 107678376.
* Melatonin => 6-Hydroxymelatonin. Melatonin + [Reduced NADPH---hemoprotein reductase] + Oxygen <=> 6-Hydroxymelatonin + [Oxidized NADPH---hemoprotein reductase] + H2O (R03629, EC 1.14.14.1). Catalysed by cytochrome P450 family 1 subfamily B1: 107665613, 107676394.
* Tryptamine => Indole-3-acetaldehyde. Tryptamine + H2O + Oxygen <=> Indole-3-acetaldehyde + Ammonia + Hydrogen peroxide (R02173, EC 1.4.3.22, 1.4.3.4). Catalysed by monoamine oxidase: maoa, 107678040, 107688586, 107695498; diamine oxidase: 107667202, 107687273.

Modules complete in this genome
* Melatonin biosynthesis, animals, tryptophan => serotonin => melatonin (M00037)
* Tryptophan metabolism, tryptophan => kynurenine => 2-aminomuconate (M00038)
